Tetrahydrofolate biosynthesis in Atopomonas hussainii

Class: Cofactor biosynthesis. Proteins placed by automatic annotation (unreviewed entries).

Sub-pathway: 2-amino-4-hydroxy-6-hydroxymethyl-7,8-dihydropteridine diphosphate from 7,8-dihydroneopterin triphosphate
Step 3 of 4: dihydroneopterin aldolase (EC 4.1.2.25); 7,8-dihydroneopterin epimerase (EC 5.1.99.8). Genes: SAMN05216214_11332 (A0A1H7QQ83)
  7,8-dihydroneopterin = 6-hydroxymethyl-7,8-dihydropterin + glycolaldehyde [RHEA:10540]
  7,8-dihydroneopterin = 7,8-dihydromonapterin [RHEA:45328]

Sub-pathway: 7,8-dihydrofolate from 2-amino-4-hydroxy-6-hydroxymethyl-7,8-dihydropteridine diphosphate and 4-aminobenzoate
Step 2 of 2: tetrahydrofolate synthase (EC 6.3.2.17); dihydrofolate synthase (EC 6.3.2.12). Genes: SAMN05216214_11541 (A0A1H7RM35)
  (6S)-5,6,7,8-tetrahydrofolyl-(gamma-L-Glu)(n) + L-glutamate + ATP = (6S)-5,6,7,8-tetrahydrofolyl-(gamma-L-Glu)(n+1) + ADP + phosphate + H(+) [RHEA:10580]
  7,8-dihydropteroate + L-glutamate + ATP = 7,8-dihydrofolate + ADP + phosphate + H(+) [RHEA:23584]
  (6R)-5,10-methylenetetrahydrofolyl-(gamma-L-Glu)(n) + L-glutamate + ATP = (6R)-5,10-methylenetetrahydrofolyl-(gamma-L-Glu)(n+1) + ADP + phosphate + H(+) [RHEA:51912]
  10-formyltetrahydrofolyl-(gamma-L-Glu)(n) + L-glutamate + ATP = 10-formyltetrahydrofolyl-(gamma-L-Glu)(n+1) + ADP + phosphate + H(+) [RHEA:51904]

Sub-pathway: 5,6,7,8-tetrahydrofolate from 7,8-dihydrofolate
Step 1 of 1: dihydrofolate reductase (EC 1.5.1.3). Genes: SAMN05216214_1019 (A0A1H7EZ14)
  (6S)-5,6,7,8-tetrahydrofolate + NADP(+) = 7,8-dihydrofolate + NADPH + H(+) [RHEA:15009]

Not placed at a step:
Other members. Genes: SAMN05216214_10429 (A0A1H7IPK6), SAMN05216214_11331 (A0A1H7QQQ0)
